EMBL GEMs Thermobifida cellulosilytica TB100: Methionine Metabolism
Organism: Thermobifida cellulosilytica TB100
14 reactions and 14 genes.
The model file names no subsystems; reactions are grouped by the subsystem or pathway that their identifiers have in BiGG, VMH, KEGG or MetaCyc, so a group may be only a fragment of its pathway.

1. Homoserine O trans acetylase (HSERTA), EC 2.3.1.31
   Acetyl-CoA + L-Homoserine ⇌ CoA + O Acetyl L homoserine  (cytosol)
   Genes: WP_068756392.1

2. O acetylhomoserine  thiol  lyase (AHSERL2), EC 2.5.1.49
   Hydrogen sulfide + O Acetyl L homoserine → Acetate + H+ + L-Homocysteine  (cytosol)
   Genes: WP_068753207.1

3. Adenosylhomocysteinase (AHCi), EC 3.3.1.1
   S-Adenosyl-L-homocysteine + H2O ⇌ Adenosine + L-Homocysteine  (cytosol)
   Genes: WP_083948463.1

4. Cystathionine beta synthase (CYSTS), EC 4.2.1.22
   L-Homocysteine + L-Serine → L-Cystathionine + H2O  (cytosol)
   Genes: WP_068753417.1

5. Cystathionine b-lyase (CYSTL), EC 4.4.1.8
   L-Cystathionine + H2O → L-Homocysteine + Ammonium + Pyruvate  (cytosol)
   Genes: WP_068756390.1

6. Homocysteine S-methyltransferase (HCYSMT), EC 2.1.1.10
   S-Adenosyl-L-methionine + L-Homocysteine → S-Adenosyl-L-homocysteine + H+ + L-Methionine  (cytosol)
   Genes: WP_068756554.1

7. S-adenosylhomocysteine nucleosidase (AHCYSNS), EC 3.2.2.9
   S-Adenosyl-L-homocysteine + H2O → Adenine + S-Ribosyl-L-homocysteine  (cytosol)
   Genes: WP_068757366.1

8. Methionine adenosyltransferase (METAT), EC 2.5.1.6
   ATP + H2O + L-Methionine → S-Adenosyl-L-methionine + Phosphate + Diphosphate  (cytosol)
   Genes: WP_068753376.1 or WP_068757000.1

9. Methionine g lyase (METGL), EC 4.4.1.11
   H2O + L-Methionine → 2-Oxobutanoate + Ammonium + Methanethiol  (cytosol)
   Genes: WP_068753207.1

10. Methionine oxidation (spontaneous) (METOX1s)
   Hydrogen peroxide + L-Methionine → H2O + L-Methionine Sulfoxide  (cytosol)
   Genes: none (spontaneous)

11. L-methionine-S-oxide reductase (METSOXR1), EC 1.8.4.14
   L-Methionine Sulfoxide + Reduced thioredoxin → H2O + L-Methionine + Oxidized thioredoxin  (cytosol)
   Genes: (WP_068753822.1 and WP_068756658.1) or (WP_068754236.1 and WP_068756658.1)

12. Methionine oxidation 2 (spontaneous) (METOX2s)
   Hydrogen peroxide + L-Methionine → H2O + L-methionine-R-sulfoxide  (cytosol)
   Genes: none (spontaneous)

13. L-methionine-R-sulfoxide reductase (METSOXR2), EC 1.8.4.14
   L-methionine-R-sulfoxide + Reduced thioredoxin → H2O + L-Methionine + Oxidized thioredoxin  (cytosol)
   Genes: WP_068754916.1

14. Methionine synthase (METS), EC 2.1.1.13
   5-Methyltetrahydrofolate + L-Homocysteine → H+ + L-Methionine + 5,6,7,8-Tetrahydrofolate  (cytosol)
   Genes: WP_083948216.1

Genes: WP_083948463.1, WP_068757366.1, WP_068753207.1, WP_068756390.1, WP_068753417.1, WP_068756554.1, WP_068756392.1, WP_068753376.1, WP_068757000.1, WP_083948216.1, WP_068753822.1, WP_068756658.1, WP_068754236.1, WP_068754916.1